Organism: Petunia axillaris
Source: MapMan bin assignment (PLAZA 5.0)

Genes assigned to this bin (2):
- Peaxi162Scf00057g00154
- Peaxi162Scf01205g00165

MapMan bin: Protein translocation > endoplasmic reticulum > GET post-translational insertion system > GET4-GET5 scaffold subcomplex > GET3-recruitment component GET4
Identifier: 23.3.2.3.1
Parent bin: Protein translocation > endoplasmic reticulum > GET post-translational insertion system > GET4-GET5 scaffold subcomplex
